Polyamine metabolism > polyamine degradation
Marchantia polymorpha, MapMan bin assignment (PLAZA 5.0)

Identifier: 8.5
Parent bin: Polyamine metabolism
Child terms with annotated genes: Polyamine metabolism > polyamine degradation > copper-containing amine oxidase (CuAO) (1); Polyamine metabolism > polyamine degradation > FAD-dependent polyamine oxidase activities (5)

Polyamine metabolism > polyamine degradation > copper-containing amine oxidase (CuAO) (1):
Mapoly0257s0001

Polyamine metabolism > polyamine degradation > FAD-dependent polyamine oxidase activities (5):
Mapoly0001s0321, Mapoly0006s0189, Mapoly0099s0017, Mapoly0103s0017, Mapoly0137s0029
